# Phenylalanine metabolism - Cellulomonas xiejunii
KEGG pathway cxie00360
Organism: Cellulomonas xiejunii (Prokaryotes > Bacteria > Actinomycetota > Cellulomonas)
Derived from the reference map by orthology, which does not show that the pathway is active here.
Class: Metabolism > Amino acid metabolism

Reactions:
- trans-Cinnamate => cis-3-(3-Carboxyethenyl)-3,5-cyclohexadiene-1,2-diol. trans-Cinnamate + Oxygen + NADH + H+ <=> cis-3-(3-Carboxyethenyl)-3,5-cyclohexadiene-1,2-diol + NAD+ (R06783, EC 1.14.12.19). Catalysed by 3-phenylpropionate/trans-cinnamate dioxygenase ferredoxin component: NP048_08320.
- trans-3-Hydroxycinnamate => trans-2,3-Dihydroxycinnamate. trans-3-Hydroxycinnamate + Oxygen + NADH + H+ <=> trans-2,3-Dihydroxycinnamate + H2O + NAD+ (R06787, EC 1.14.13.127). Catalysed by 3-(3-hydroxy-phenyl)propionate hydroxylase: NP048_01865.
- trans-Cinnamate => Phenylpropanoate. Phenylpropanoate + NAD+ <=> trans-Cinnamate + NADH + H+ (R02252, EC 1.3.1.31). Catalysed by 2-enoate reductase: NP048_02605, NP048_14430.
- 3-(3-Hydroxyphenyl)propanoic acid => 3-(2,3-Dihydroxyphenyl)propanoate. 3-(3-Hydroxyphenyl)propanoic acid + Oxygen + NADH + H+ <=> 3-(2,3-Dihydroxyphenyl)propanoate + H2O + NAD+ (R06786, EC 1.14.13.127). Catalysed by 3-(3-hydroxy-phenyl)propionate hydroxylase: NP048_01865.
- Phenylpropanoate => cis-3-(Carboxy-ethyl)-3,5-cyclo-hexadiene-1,2-diol. Phenylpropanoate + Oxygen + NADH + H+ <=> cis-3-(Carboxy-ethyl)-3,5-cyclo-hexadiene-1,2-diol + NAD+ (R06782, EC 1.14.12.19). Catalysed by 3-phenylpropionate/trans-cinnamate dioxygenase ferredoxin component: NP048_08320.
- Phenylpyruvate <=> L-Phenylalanine. L-Phenylalanine + 2-Oxoglutarate <=> Phenylpyruvate + L-Glutamate (R00694, EC 2.6.1.1, 2.6.1.9). Catalysed by aspartate aminotransferase: NP048_13550; histidinol-phosphate aminotransferase: NP048_08000, hisC (NP048_17705).
- 2-Phenylacetamide => Phenylacetic acid. 2-Phenylacetamide + H2O <=> Phenylacetic acid + Ammonia (R02540, EC 3.5.1.4). Catalysed by amidase: NP048_14065.
- Phenylethyl alcohol <=> Phenylacetaldehyde. Phenylethyl alcohol + NAD+ <=> Phenylacetaldehyde + NADH + H+ (R02611, EC 1.1.1.90). Catalysed by aryl-alcohol dehydrogenase: NP048_05440.

Compounds on the reference map, across all species:
Pyruvate; Acetyl-CoA; Succinate; L-Phenylalanine; L-Tyrosine; Acetaldehyde; Succinyl-CoA; Fumarate; Phenylpyruvate; trans-Cinnamate; Benzoyl-CoA; Phenylacetyl-CoA; 2-Hydroxy-2,4-pentadienoate; Phenylacetaldehyde; 4-Hydroxyphenylacetate; 3-(2-Hydroxyphenyl)propanoate; trans-2-Hydroxycinnamate; alpha-Oxo-benzeneacetic acid; 3-Oxoadipyl-CoA; D-Phenylalanine; 2-Phenylacetamide; 2-Hydroxy-3-phenylpropenoate; N-Acetyl-L-phenylalanine; 4-Hydroxy-2-oxopentanoate; 3-(2,3-Dihydroxyphenyl)propanoate; Phenylacetylglutamine; 2-Hydroxy-6-oxonona-2,4-diene-1,9-dioate; Phenethylamine; 3-Hydroxyphenylacetate; Phenylacetylglycine; Phenyllactate; Phenylpropanoate; 2-Hydroxyphenylacetate; Phenylethyl alcohol; 2,6-Dihydroxyphenylacetate; Phenylacetic acid; 3-(3-Hydroxyphenyl)propanoic acid; cis-3-(Carboxy-ethyl)-3,5-cyclo-hexadiene-1,2-diol; trans-3-Hydroxycinnamate; cis-3-(3-Carboxyethenyl)-3,5-cyclohexadiene-1,2-diol; trans-2,3-Dihydroxycinnamate; 2-Hydroxy-6-ketononatrienedioate; 5-Carboxy-2-pentenoyl-CoA; (3S)-3-Hydroxyadipyl-CoA; Phenylglyoxylyl-CoA; 3-Oxo-5,6-dehydrosuberyl-CoA; 3-Oxo-5,6-dehydrosuberyl-CoA semialdehyde; 2-Oxepin-2(3H)-ylideneacetyl-CoA; 2-(1,2-Epoxy-1,2-dihydrophenyl)acetyl-CoA

Related pathways:
- Glycolysis / Gluconeogenesis; Citrate cycle (TCA cycle); Tyrosine metabolism; Benzoate degradation; Phenylalanine, tyrosine and tryptophan biosynthesis; Styrene degradation
